# Protein homeostasis > proteolysis > metallopeptidase activities > FtsH endopeptidase activities > FtsH plastidial protease complexes > component FtsH7/9

Organism: Solanum lycopersicum
Source: MapMan bin assignment (PLAZA 5.0)

Genes assigned to this bin (1):
- LOC101263215 (ATP-dependent zinc metalloprotease FTSH 9, chloroplastic)

Identifier: 19.4.5.8.2.2
Parent bin: Protein homeostasis > proteolysis > metallopeptidase activities > FtsH endopeptidase activities > FtsH plastidial protease complexes
